Organism: Mus musculus
Category: Signaling

## Proteins
Transcriptional coactivator YAP1 (Yap1, P46938)

## Compounds and other labels in the diagram
tRNA(Ala)

Pathway: yap taz (PW123873)